Pathway: Tropane, piperidine and pyridine alkaloid biosynthesis - Nitrosomonas domestica wSCUT-1
KEGG pathway ndm00960
Organism: Nitrosomonas domestica wSCUT-1
Projected from a reference pathway through KEGG orthologs, so not all of it need apply to this organism.
Only part of this genome's gene assignments is listed here.
Class: Metabolism > Biosynthesis of other secondary metabolites

[Reactions]
L-Phenylalanine <=> Phenylpyruvate. L-Phenylalanine + 2-Oxoglutarate <=> Phenylpyruvate + L-Glutamate (R00694, EC 2.6.1.9). Catalysed by histidinol-phosphate aminotransferase: hisC (RBH92_09855), hisC (RBH92_11725).
